Organism: Candidatus Bathyarchaeota archaeon, genome GCA_020341775.1 (Other_Archaea); 4 of 7 orthologous groups of one pathway present.

- SsuD, Pyrimidine monooxygenase RutA (COG2141; EC 1.14.99.46): JSW72_01015 (UCB60673.1, 302 aa), JSW72_01110 (UCB61509.1, 337 aa), JSW72_01400 (UCB60745.1, 376 aa), JSW72_02955 (UCB61029.1, 319 aa), JSW72_03360 (UCB61103.1, 292 aa), JSW72_03815 (UCB61185.1, 95 aa), JSW72_04300 (UCB61277.1, 330 aa), JSW72_08705 (UCB60172.1, 352 aa), JSW72_08710 (UCB60173.1, 364 aa)
- PncA, Ureidoacrylate amidohydrolase (COG1335; EC 3.5.1.110): JSW72_02010 (UCB61519.1, 180 aa), JSW72_04520 (UCB61318.1, 164 aa)
- NfnB, Malonic semialdehyde reductase (COG0778; EC 1.1.1.298): JSW72_00975 (UCB60665.1, 213 aa), JSW72_02650 (UCB60975.1, 186 aa), JSW72_05075 (UCB61419.1, 280 aa), JSW72_07350 (UCB59923.1, 173 aa), JSW72_08510 (UCB60137.1, 198 aa)
- RutF, NADH-flavin reductase (COG1853; EC 1.5.1.42): JSW72_00865 (UCB60646.1, 187 aa), JSW72_01720 (UCB60806.1, 188 aa), JSW72_03285 (UCB61089.1, 89 aa), JSW72_03750 (UCB61173.1, 67 aa)
Not found in this genome: RidA (COG0251), YdfG (COG4221), UraA (COG2233)

Pathway or system: Pyrimidine degradation.
